Organism: Sphingomonas trueperi. Proteins placed by automatic annotation (unreviewed entries).

Sub-pathway: CoA from (R)-pantothenate
Step 1 of 5: pantothenate kinase (EC 2.7.1.33). Genes: coaX (GGR89_001394, A0A7X5XXB9)
  (R)-pantothenate + ATP = (R)-4'-phosphopantothenate + ADP + H(+) [RHEA:16373]
Step 3 of 5: phosphopantothenoylcysteine decarboxylase (EC 4.1.1.36); phosphopantothenate--cysteine ligase (CTP) (EC 6.3.2.5). Genes: coaBC (GGR89_003933, A0A7X6BDX1)
  N-[(R)-4-phosphopantothenoyl]-L-cysteine + H(+) = (R)-4'-phosphopantetheine + CO2 [RHEA:16793]
  (R)-4'-phosphopantothenate + L-cysteine + CTP = N-[(R)-4-phosphopantothenoyl]-L-cysteine + CMP + diphosphate + H(+) [RHEA:19397]
Step 4 of 5: pantetheine-phosphate adenylyltransferase (EC 2.7.7.3). Genes: coaD (GGR89_000710, A0A7X5XY83)
  (R)-4'-phosphopantetheine + ATP + H(+) = 3'-dephospho-CoA + diphosphate [RHEA:19801]
Step 5 of 5: dephospho-CoA kinase (EC 2.7.1.24). Genes: coaE (GGR89_000441, A0A7X5XVL5)
  3'-dephospho-CoA + ATP = ADP + CoA + H(+) [RHEA:18245]

Pathway: coenzyme A biosynthesis (cofactor biosynthesis) in Sphingomonas trueperi.
